Organism: Rubrimonas cliftonensis. Proteins placed by automatic annotation (unreviewed entries).

Sub-pathway: formate from formaldehyde (glutathione route)
Step 1 of 3: S-(hydroxymethyl)glutathione synthase (EC 4.4.1.22). Genes: gfa (SAMN05444370_11097, A0A1H4DKL1)
  S-(hydroxymethyl)glutathione = glutathione + formaldehyde [RHEA:22488]

Pathway: formaldehyde degradation (one-carbon metabolism) in Rubrimonas cliftonensis.
